Path2Models BMID000000140873: Lysine degradation
Organism: Hamiltonella defensa subsp. Acyrthosiphon pisum (strain 5AT)
3 reactions and 4 genes.
The model assigns no subsystems; reactions are grouped by the KEGG pathway of their KEGG reaction, so a group may be only a fragment of its pathway. Arrows are two-way because the pipeline did not curate directions.

- 2 H(+) + 2-oxoadipate(2-) + Enzyme N6-(lipoyl)lysine <-> CO(2) + [Dihydrolipoyllysine-residue succinyltransferase] S-glutaryldihydrolipoyllysine in the intracellular. 2-Oxoadipate:lipoamde 2-oxidoreductase(decarboxylating and acceptor-succinylating) (EC 1.2.4.2), encoded by sucA [HDEF_1887].
- dihydrolipoylprotein + glutaryl-CoA(5-) <-> CoA + [Dihydrolipoyllysine-residue succinyltransferase] S-glutaryldihydrolipoyllysine in the intracellular. Glutaryl-CoA:dihydrolipoamide S-succinyltransferase (EC 2.3.1.61), encoded by odhB [HDEF_1888].
- H(+) + L-lysinium(1+) <-> CO(2) + cadaverine in the intracellular. L-lysine carboxy-lyase (cadaverine-forming) (EC 4.1.1.18), encoded by MetaCyc_GJAB_153_MONOMER or MetaCyc_GJAB_1890_MONOMER.